Regulon: GSVIVG01008556001 targets
Species: Vitis vinifera
Database: PlantRegMap
Method: promoter scan with the factor's binding motif, no further support

Genes with the motif in their promoter (223):
GSVIVG01000025001, GSVIVG01000038001, GSVIVG01000584001, GSVIVG01001149001, GSVIVG01001160001, GSVIVG01001639001, GSVIVG01001645001, GSVIVG01001785001, GSVIVG01002028001, GSVIVG01002384001, GSVIVG01002467001, GSVIVG01002468001, GSVIVG01002665001, GSVIVG01003115001, GSVIVG01003202001, GSVIVG01003212001, GSVIVG01003569001, GSVIVG01003715001, GSVIVG01003964001, GSVIVG01004091001, GSVIVG01004256001, GSVIVG01004319001, GSVIVG01004457001, GSVIVG01005067001, GSVIVG01005133001,
GSVIVG01005213001, GSVIVG01005273001, GSVIVG01005785001, GSVIVG01006045001, GSVIVG01006449001, GSVIVG01006627001, GSVIVG01006719001, GSVIVG01007116001, GSVIVG01007144001, GSVIVG01007187001, GSVIVG01007271001, GSVIVG01007563001, GSVIVG01007765001, GSVIVG01008066001, GSVIVG01008140001, GSVIVG01008277001, GSVIVG01008656001, GSVIVG01008754001, GSVIVG01008764001, GSVIVG01008872001, GSVIVG01008887001, GSVIVG01009087001, GSVIVG01009171001, GSVIVG01009181001, GSVIVG01009296001,
GSVIVG01009417001, GSVIVG01009612001, GSVIVG01009680001, GSVIVG01009707001, GSVIVG01009708001, GSVIVG01009750001, GSVIVG01009782001, GSVIVG01009979001, GSVIVG01010321001, GSVIVG01010486001, GSVIVG01010739001, GSVIVG01010939001, GSVIVG01011015001, GSVIVG01011070001, GSVIVG01011707001, GSVIVG01011977001, GSVIVG01012377001, GSVIVG01012561001, GSVIVG01012615001, GSVIVG01012652001, GSVIVG01013107001, GSVIVG01013189001, GSVIVG01013389001, GSVIVG01013580001, GSVIVG01013631001,
GSVIVG01013765001, GSVIVG01013790001, GSVIVG01013850001, GSVIVG01014097001, GSVIVG01014362001, GSVIVG01015121001, GSVIVG01015313001, GSVIVG01015449001, GSVIVG01016534001, GSVIVG01016537001, GSVIVG01016883001, GSVIVG01016951001, GSVIVG01016970001, GSVIVG01017026001, GSVIVG01017308001, GSVIVG01017331001, GSVIVG01017678001, GSVIVG01017679001, GSVIVG01017774001, GSVIVG01017781001, GSVIVG01017823001, GSVIVG01017882001, GSVIVG01017886001, GSVIVG01017923001, GSVIVG01017967001,
GSVIVG01018088001, GSVIVG01018258001, GSVIVG01018300001, GSVIVG01018878001, GSVIVG01018933001, GSVIVG01019109001, GSVIVG01019388001, GSVIVG01019494001, GSVIVG01019532001, GSVIVG01019563001, GSVIVG01019588001, GSVIVG01019684001, GSVIVG01019699001, GSVIVG01019739001, GSVIVG01019883001, GSVIVG01019922001, GSVIVG01019945001, GSVIVG01021083001, GSVIVG01021193001, GSVIVG01021260001, GSVIVG01021531001, GSVIVG01022025001, GSVIVG01022074001, GSVIVG01022202001, GSVIVG01022229001,
GSVIVG01022282001, GSVIVG01022283001, GSVIVG01022385001, GSVIVG01022414001, GSVIVG01022581001, GSVIVG01022599001, GSVIVG01022856001, GSVIVG01022867001, GSVIVG01022965001, GSVIVG01023684001, GSVIVG01023714001, GSVIVG01024061001, GSVIVG01024073001, GSVIVG01024181001, GSVIVG01024555001, GSVIVG01024750001, GSVIVG01025156001, GSVIVG01025394001, GSVIVG01025562001, GSVIVG01025740001, GSVIVG01025816001, GSVIVG01026248001, GSVIVG01026279001, GSVIVG01026337001, GSVIVG01026670001,
GSVIVG01026938001, GSVIVG01026956001, GSVIVG01026995001, GSVIVG01027015001, GSVIVG01027049001, GSVIVG01027213001, GSVIVG01027456001, GSVIVG01027470001, GSVIVG01027473001, GSVIVG01027515001, GSVIVG01028068001, GSVIVG01028227001, GSVIVG01028272001, GSVIVG01028540001, GSVIVG01028692001, GSVIVG01028738001, GSVIVG01028796001, GSVIVG01029332001, GSVIVG01029706001, GSVIVG01030191001, GSVIVG01030273001, GSVIVG01030495001, GSVIVG01030496001, GSVIVG01030557001, GSVIVG01030843001,
GSVIVG01030877001, GSVIVG01030942001, GSVIVG01031099001, GSVIVG01031188001, GSVIVG01031316001, GSVIVG01031427001, GSVIVG01031488001, GSVIVG01031500001, GSVIVG01031677001, GSVIVG01031760001, GSVIVG01031798001, GSVIVG01031808001, GSVIVG01031928001, GSVIVG01031962001, GSVIVG01031963001, GSVIVG01031978001, GSVIVG01032436001, GSVIVG01032811001, GSVIVG01032979001, GSVIVG01033017001, GSVIVG01033151001, GSVIVG01033255001, GSVIVG01033345001, GSVIVG01033404001, GSVIVG01033406001,
GSVIVG01033437001, GSVIVG01033921001, GSVIVG01034499001, GSVIVG01034952001, GSVIVG01035282001, GSVIVG01035398001, GSVIVG01035476001, GSVIVG01035602001, GSVIVG01035603001, GSVIVG01035608001, GSVIVG01035883001, GSVIVG01036071001, GSVIVG01036396001, GSVIVG01036519001, GSVIVG01036544001, GSVIVG01036549001, GSVIVG01036878001, GSVIVG01037591001, GSVIVG01037729001, GSVIVG01037758001, GSVIVG01038001001, GSVIVG01038582001, GSVIVG01038648001
